A KEGG organism pathway
Organism: Gymnogyps californianus (California condor) (Eukaryotes > Animals > Birds > Accipitriformes)
Genes are placed on KEGG's reference pathway by orthology. The organism may not use every step.

Reaction sequence 1
1. L-Tyrosine => 3-(4-Hydroxyphenyl)pyruvate. L-Tyrosine + 2-Oxoglutarate <=> 3-(4-Hydroxyphenyl)pyruvate + L-Glutamate (R00734, EC 2.6.1.1, 2.6.1.5). Catalysed by tyrosine aminotransferase: TAT (127020974); aspartate aminotransferase, cytoplasmic: GOT1 (127017669); aspartate aminotransferase, mitochondrial: GOT2 (127021164). Alternatively: L-Tyrosine + H2O + Oxygen <=> 3-(4-Hydroxyphenyl)pyruvate + Ammonia + Hydrogen peroxide (R00729, EC 1.4.3.2). Catalysed by L-amino-acid oxidase: IL4I1 (127029193).
2. 3-(4-Hydroxyphenyl)pyruvate => Homogentisate. 3-(4-Hydroxyphenyl)pyruvate + Oxygen <=> Homogentisate + CO2 (R02521, EC 1.13.11.27). Catalysed by 4-hydroxyphenylpyruvate dioxygenase: HPD (127022890).
3. Homogentisate => 4-Maleylacetoacetate. Homogentisate + Oxygen <=> 4-Maleylacetoacetate (R02519, EC 1.13.11.5). Catalysed by homogentisate 1,2-dioxygenase: HGD (127015460).
4. 4-Maleylacetoacetate <=> 4-Fumarylacetoacetate (R03181, EC 5.2.1.2). Catalysed by maleylacetoacetate isomerase: GSTZ1 (127016940).
5. 4-Fumarylacetoacetate => Acetoacetate + Fumarate. Acetoacetate + Fumarate <=> 4-Fumarylacetoacetate + H2O (R01364, EC 3.7.1.2). Catalysed by fumarylacetoacetase: FAH (127020816).

Reaction sequence 2
1. L-Tyrosine => 3-Iodo-L-tyrosine. Hydroiodic acid + 3-Iodo-L-tyrosine <=> Iodine + L-Tyrosine (R03539, EC 1.11.1.8). Catalysed by thyroid peroxidase: TPO (127014894).
2. 3-Iodo-L-tyrosine => 3,5-Diiodo-L-tyrosine. Hydroiodic acid + 3,5-Diiodo-L-tyrosine <=> 3-Iodo-L-tyrosine + Iodine (R03973, EC 1.11.1.8). Catalysed by thyroid peroxidase: TPO.
3. 3,5-Diiodo-L-tyrosine => Triiodothyronine. 3-Iodo-L-tyrosine + 3,5-Diiodo-L-tyrosine + Hydrogen peroxide <=> Triiodothyronine + Dehydroalanine + 2 H2O (R03953, EC 1.11.1.8). Catalysed by thyroid peroxidase: TPO.
4. From the product of step 2: 3,5-Diiodo-L-tyrosine => Thyroxine. 2 3,5-Diiodo-L-tyrosine + Hydrogen peroxide <=> Thyroxine + Dehydroalanine + 2 H2O (R03208, EC 1.11.1.8). Catalysed by thyroid peroxidase: TPO.

Reaction sequence 3 (genes listed for only part of it)
1. L-Tyrosine => 3,4-Dihydroxy-L-phenylalanine. L-Tyrosine + Oxygen <=> 3,4-Dihydroxy-L-phenylalanine + H2O (R00731, EC 1.14.18.1). Catalysed by tyrosinase: TYR (127028421). Alternatively: Tetrahydrobiopterin + L-Tyrosine + Oxygen <=> 3,4-Dihydroxy-L-phenylalanine + Dihydrobiopterin + H2O (R01815, EC 1.14.16.2). Catalysed by tyrosine 3-monooxygenase: TH (127017019), 127018134.
2. 3,4-Dihydroxy-L-phenylalanine => Dopamine. 3,4-Dihydroxy-L-phenylalanine <=> Dopamine + CO2 (R02080, EC 4.1.1.28). Catalysed by aromatic-L-amino-acid/L-tryptophan decarboxylase: DDC (127013404).
3. Dopamine => L-Noradrenaline. Dopamine + 2 Ascorbate + Oxygen <=> L-Noradrenaline + 2 Monodehydroascorbate + H2O (R02535, EC 1.14.17.1). Catalysed by dopamine beta-monooxygenase: DBH (127023841).
4. L-Noradrenaline => L-Adrenaline. Reaction R02533. No gene is listed for this step.

Further reactions
* 3,4-Dihydroxyphenylacetaldehyde => 3,4-Dihydroxyphenylacetate. 3,4-Dihydroxyphenylacetaldehyde + NAD+ + H2O <=> 3,4-Dihydroxyphenylacetate + NADH + H+ (R03300, EC 1.2.1.5). Catalysed by aldehyde dehydrogenase (NAD(P)+): ALDH3B1 (127017381).
* 3,4-Dihydroxyphenylacetate => Homovanillate. S-Adenosyl-L-methionine + 3,4-Dihydroxyphenylacetate <=> S-Adenosyl-L-homocysteine + Homovanillate (R03304, EC 2.1.1.6). Catalysed by catechol O-methyltransferase: COMT (127022753).
* 3,4-Dihydroxyphenylacetaldehyde => 3,4-Dihydroxyphenylacetate. 3,4-Dihydroxyphenylacetaldehyde + NADP+ + H2O <=> 3,4-Dihydroxyphenylacetate + NADPH + H+ (R03302, EC 1.2.1.5). Catalysed by aldehyde dehydrogenase (NAD(P)+): ALDH3B1.
* L-Dopachrome <=> 5,6-Dihydroxyindole-2-carboxylate (R03673, EC 5.3.3.12). Catalysed by dopachrome tautomerase: DCT (127023901).
* 5,6-Dihydroxyindole-2-carboxylate => 5,6-Indolequinone-2-carboxylic acid. 2 5,6-Dihydroxyindole-2-carboxylate + Oxygen <=> 2 5,6-Indolequinone-2-carboxylic acid + 2 H2O (R08965, EC 1.14.18.-). Catalysed by tyrosinase-related protein 1: TYRP1 (127027526).
* 5,6-Dihydroxyindole => Indole-5,6-quinone. 2 5,6-Dihydroxyindole + Oxygen <=> 2 Indole-5,6-quinone + 2 H2O (R04884, EC 1.14.18.1). Catalysed by tyrosinase: TYR.
* L-Tyrosine => Tyramine. L-Tyrosine <=> Tyramine + CO2 (R00736, EC 4.1.1.28). Catalysed by aromatic-L-amino-acid/L-tryptophan decarboxylase: DDC.
* Tyramine => 4-Hydroxyphenylacetaldehyde. Tyramine + H2O + Oxygen <=> 4-Hydroxyphenylacetaldehyde + Ammonia + Hydrogen peroxide (R02382, EC 1.4.3.21, 1.4.3.4). Catalysed by monoamine oxidase: 127012819, 127013123; primary-amine oxidase: 127026437, 127026461, 127026781.
* 4-Hydroxyphenylacetaldehyde <=> 4-Hydroxyphenylacetate. 4-Hydroxyphenylacetaldehyde + NAD+ + H2O <=> 4-Hydroxyphenylacetate + NADH + H+ (R02695, EC 1.2.1.5). Catalysed by aldehyde dehydrogenase (NAD(P)+): ALDH3B1.
* 3-Fumarylpyruvate => Pyruvate + Fumarate. 3-Fumarylpyruvate + H2O <=> Fumarate + Pyruvate (R01085, EC 3.7.1.5). Catalysed by acylpyruvate hydrolase: FAHD1 (127022447).
* Gentisate aldehyde => 2,5-Dihydroxybenzoate. 2,5-Dihydroxybenzoate + Hydrogen peroxide <=> Gentisate aldehyde + Oxygen + H2O (R02657, EC 1.2.3.1). Catalysed by aldehyde oxidase: 127018248, 127018296.
* 4-Hydroxyphenylacetaldehyde <=> 4-Hydroxyphenylacetate. 4-Hydroxyphenylacetaldehyde + NADP+ + H2O <=> 4-Hydroxyphenylacetate + NADPH + H+ (R02697, EC 1.2.1.5). Catalysed by aldehyde dehydrogenase (NAD(P)+): ALDH3B1.
* L-Tyrosine => Dopaquinone. 3,4-Dihydroxy-L-phenylalanine + L-Tyrosine + Oxygen <=> Dopaquinone + 3,4-Dihydroxy-L-phenylalanine + H2O (R02078, EC 1.14.18.1). Catalysed by tyrosinase: TYR.
* 3-(4-Hydroxyphenyl)pyruvate <=> 2-Hydroxy-3-(4-hydroxyphenyl)propenoate (R03342, EC 5.3.2.1). Catalysed by phenylpyruvate tautomerase: 127022910, 127023012.
* Dopamine => 3,4-Dihydroxyphenylacetaldehyde. Dopamine + H2O + Oxygen <=> 3,4-Dihydroxyphenylacetaldehyde + Ammonia + Hydrogen peroxide (R04300, EC 1.4.3.21, 1.4.3.4). Catalysed by monoamine oxidase: 127012819, 127013123; primary-amine oxidase: 127026437, 127026461, 127026781.
* Dopamine => 3-Methoxytyramine. S-Adenosyl-L-methionine + Dopamine <=> S-Adenosyl-L-homocysteine + 3-Methoxytyramine (R04301, EC 2.1.1.6). Catalysed by catechol O-methyltransferase: COMT.
* 3-Methoxytyramine => 3-Methoxy-4-hydroxyphenylacetaldehyde. 3-Methoxytyramine + H2O + Oxygen <=> 3-Methoxy-4-hydroxyphenylacetaldehyde + Hydrogen peroxide + Ammonia (R04890, EC 1.4.3.4). Catalysed by monoamine oxidase: 127012819, 127013123.
* 3-Methoxy-4-hydroxyphenylacetaldehyde => Homovanillate. 3-Methoxy-4-hydroxyphenylacetaldehyde + NAD+ + H2O <=> Homovanillate + NADH + H+ (R04888, EC 1.2.1.5). Catalysed by aldehyde dehydrogenase (NAD(P)+): ALDH3B1.
* 3-Methoxy-4-hydroxyphenylacetaldehyde => Homovanillate. 3-Methoxy-4-hydroxyphenylacetaldehyde + NADP+ + H2O <=> Homovanillate + NADPH + H+ (R04889, EC 1.2.1.5). Catalysed by aldehyde dehydrogenase (NAD(P)+): ALDH3B1.
* L-Noradrenaline => 3,4-Dihydroxymandelaldehyde. L-Noradrenaline + H2O + Oxygen <=> 3,4-Dihydroxymandelaldehyde + Ammonia + Hydrogen peroxide (R02532, EC 1.4.3.4). Catalysed by monoamine oxidase: 127012819, 127013123.
* 3,4-Dihydroxymandelaldehyde <=> 3,4-Dihydroxymandelate. 3,4-Dihydroxymandelaldehyde + NAD+ + H2O <=> 3,4-Dihydroxymandelate + NADH + H+ (R04882, EC 1.2.1.5). Catalysed by aldehyde dehydrogenase (NAD(P)+): ALDH3B1.
* 3,4-Dihydroxymandelate <=> 3-Methoxy-4-hydroxymandelate. S-Adenosyl-L-methionine + 3,4-Dihydroxymandelate <=> S-Adenosyl-L-homocysteine + 3-Methoxy-4-hydroxymandelate (R04887, EC 2.1.1.6). Catalysed by catechol O-methyltransferase: COMT.
* 3,4-Dihydroxymandelaldehyde <=> 3,4-Dihydroxymandelate. 3,4-Dihydroxymandelaldehyde + NADP+ + H2O <=> 3,4-Dihydroxymandelate + NADPH + H+ (R04883, EC 1.2.1.5). Catalysed by aldehyde dehydrogenase (NAD(P)+): ALDH3B1.
* L-Noradrenaline => L-Normetanephrine. S-Adenosyl-L-methionine + L-Noradrenaline <=> S-Adenosyl-L-homocysteine + L-Normetanephrine (R02534, EC 2.1.1.6). Catalysed by catechol O-methyltransferase: COMT.
* L-Normetanephrine => 3-Methoxy-4-hydroxyphenylglycolaldehyde. L-Normetanephrine + H2O + Oxygen <=> 3-Methoxy-4-hydroxyphenylglycolaldehyde + Ammonia + Hydrogen peroxide (R04893, EC 1.4.3.4). Catalysed by monoamine oxidase: 127012819, 127013123.
* 3-Methoxy-4-hydroxyphenylglycolaldehyde => 3-Methoxy-4-hydroxymandelate. 3-Methoxy-4-hydroxyphenylglycolaldehyde + NAD+ + H2O <=> 3-Methoxy-4-hydroxymandelate + NADH + H+ (R04891, EC 1.2.1.5). Catalysed by aldehyde dehydrogenase (NAD(P)+): ALDH3B1.
* 3-Methoxy-4-hydroxyphenylglycolaldehyde => 3-Methoxy-4-hydroxymandelate. 3-Methoxy-4-hydroxyphenylglycolaldehyde + NADP+ + H2O <=> 3-Methoxy-4-hydroxymandelate + NADPH + H+ (R04892, EC 1.2.1.5). Catalysed by aldehyde dehydrogenase (NAD(P)+): ALDH3B1.
* L-Adrenaline => 3,4-Dihydroxymandelaldehyde. L-Adrenaline + H2O + Oxygen <=> 3,4-Dihydroxymandelaldehyde + Methylamine + Hydrogen peroxide (R02919, EC 1.4.3.4). Catalysed by monoamine oxidase: 127012819, 127013123.
* L-Adrenaline => L-Metanephrine. S-Adenosyl-L-methionine + L-Adrenaline <=> S-Adenosyl-L-homocysteine + L-Metanephrine (R02920, EC 2.1.1.6). Catalysed by catechol O-methyltransferase: COMT.
* L-Metanephrine => 3-Methoxy-4-hydroxyphenylglycolaldehyde. L-Metanephrine + H2O + Oxygen <=> 3-Methoxy-4-hydroxyphenylglycolaldehyde + Hydrogen peroxide + Methylamine (R04894, EC 1.4.3.4). Catalysed by monoamine oxidase: 127012819, 127013123.
* 3,4-Dihydroxyphenylethyleneglycol <=> 3,4-Dihydroxymandelaldehyde. 3,4-Dihydroxyphenylethyleneglycol + NAD+ <=> 3,4-Dihydroxymandelaldehyde + NADH + H+ (R04880, EC 1.1.1.1). Catalysed by S-(hydroxymethyl)glutathione dehydrogenase / alcohol dehydrogenase: 127015412; alcohol dehydrogenase 1/7: 127015574, 127015594.
* 3,4-Dihydroxyphenylethyleneglycol => 3-Methoxy-4-hydroxyphenylethyleneglycol. S-Adenosyl-L-methionine + 3,4-Dihydroxyphenylethyleneglycol <=> S-Adenosyl-L-homocysteine + 3-Methoxy-4-hydroxyphenylethyleneglycol (R04881, EC 2.1.1.6). Catalysed by catechol O-methyltransferase: COMT.

Name of this pathway: Tyrosine metabolism - Gymnogyps californianus (California condor)
KEGG pathway gcl00350
Class: Metabolism > Amino acid metabolism

Modules complete in this genome
* Thyroid hormone biosynthesis, tyrosine => triiodothyronine/thyroxine (M00043)
* Tyrosine degradation, tyrosine => homogentisate (M00044)
